Sesquiterpenoid and triterpenoid biosynthesis - Halorussus vallis
KEGG pathway haxy00909
Organism: Halorussus vallis (Prokaryotes > Archaea > Methanobacteriota > Halorussus)
Genes are placed on KEGG's reference pathway by orthology. The organism may not use every step.
Class: Metabolism > Metabolism of terpenoids and polyketides

Reactions:
* trans,trans-Farnesyl diphosphate => Presqualene diphosphate. 2 trans,trans-Farnesyl diphosphate <=> Diphosphate + Presqualene diphosphate (R00702, EC 2.5.1.21). Catalysed by farnesyl-diphosphate farnesyltransferase: NGM07_02725.
* Presqualene diphosphate => Squalene. Presqualene diphosphate + NADPH + H+ <=> Diphosphate + Squalene + NADP+ (R02872, EC 2.5.1.21). Catalysed by farnesyl-diphosphate farnesyltransferase: NGM07_02725.
